Endocytosis - Lutra lutra (Eurasian river otter)
KEGG pathway llv04144
Organism: Lutra lutra (Eurasian river otter) (Eukaryotes > Animals > Mammals > Carnivora)
Derived from the reference map by orthology, which does not show that the pathway is active here.
Class: Cellular Processes > Transport and catabolism

Endocytosis is a mechanism for cells to remove ligands, nutrients, and plasma membrane (PM) proteins, and lipids from the cell surface, bringing them into the cell interior. Transmembrane proteins entering through clathrin-dependent endocytosis (CDE) have sequences in their cytoplasmic domains that bind to the APs (adaptor-related protein complexes) and enable their rapid removal from the PM. In addition to APs and clathrin, there are numerous accessory proteins including dynamin. Depending on the various proteins that enter the endosome membrane, these cargoes are sorted to distinct destinations. Some cargoes, such as nutrient receptors, are recycled back to the PM. Ubiquitylated membrane proteins, such as activated growth-factor receptors, are sorted into intraluminal vesicles and eventually end up in the lysosome lumen via multivesicular endosomes (MVEs). There are distinct mechanisms of clathrin-independent endocytosis (CIE) depending upon the cargo and the cell type.

Interactions and regulation (reference wiring, genes placed by orthology):
TGFBR1/TGFBR2 phosphorylates SMAD2/SMAD3.
The complex of SH3KBP1 + SH3GL2 group (SH3GL2, SH3GL1, SH3GL3, SH3GLB1, SH3GLB2) + CBL/CBLB/CBLC binds EGFR group (EGFR, PDGFRA, FGFR2, FGFR3, FGFR4, IGF1R).
The complex of EPN3/EPN2/EPN1 + EPS15/EPS15L1 binds EGFR group.
The complex of CLTA group (CLTA, CLTB, CLTC, CLTCL1, 125088864 [CLTC]) + AP2A2 group (AP2A2, AP2A1, AP2B1, AP2M1, AP2S1) binds EHD2.
CBL group (CBL, CBLB, CBLC, NEDD4, NEDD4L, MDM2, TRAF6, RNF41, ITCH, SMURF2, SMURF1, WWP1) ubiquitinates EGFR group.
The complex of LDLRAP1 + DAB2 binds LDLR.
The complex of GRK1 group (GRK1, GRK7, GRK2, GRK3, GRK6, GRK5, GRK4) + ARRB1/ARRB2 phosphorylates CXCR1 group (CXCR1, CXCR2, CXCR4, 125081230 [CCR5]).
RHOA binds IL2RA/IL2RB/IL2RG.
SRC phosphorylates CAV1/CAV2/CAV3.
EHD3 binds RBSN.
RBSN binds RAB4A and EHD1.
RAB4A binds RUFY2/RUFY1.
EHD1 binds RAB11FIP2/RAB11FIP1/RAB11FIP5.
RAB11FIP2/RAB11FIP1/RAB11FIP5 binds RAB11A/RAB11B/125100157 [RAB11A].
VPS45 binds RBSN.
CHMP5 binds VPS4B/VPS4A/125092278 [VPS4].
VPS4B/VPS4A/125092278 [VPS4] binds VTA1.
CHMP7 binds CHMP4B/CHMP4A/CHMP4C.
CHMP4B/CHMP4A/CHMP4C binds PDCD6IP.
CHMP1A/CHMP1B binds the complex of VPS4B/VPS4A/125092278 [VPS4] + VTA1 and CHMP2A/CHMP2B.
HGS binds STAM2/STAM.
MVB12B/MVB12A binds PDCD6IP.

Genes:
ARF6 (125105214): ADP-ribosylation factor 6 [K07941]
PIP5K1B (125084047): phosphatidylinositol 4-phosphate 5-kinase type-1 beta isoform X1 [K00889; EC 2.7.1.68]
PIP5K1A (125097437): phosphatidylinositol 4-phosphate 5-kinase type-1 alpha isoform X1 [K00889; EC 2.7.1.68]
PIP5KL1 (125083782): phosphatidylinositol 4-phosphate 5-kinase-like protein 1 isoform X1 [K13712; EC 2.7.1.68]
PLD1 (125100378): phospholipase D1 isoform X1 [K01115; EC 3.1.4.4]
PLD2 (125087157): phospholipase D2 isoform X1 [K01115; EC 3.1.4.4]
DNM3 (125086421): dynamin-3 isoform X1 [K01528; EC 3.6.5.5]
DNM1 (125083095): dynamin-1 isoform X1 [K01528; EC 3.6.5.5]
DNM2 (125084707): dynamin-2 isoform X1 [K23484; EC 3.6.5.5]
CLTA (125083462): clathrin light chain A isoform X1 [K04644]
CLTB (125100128): clathrin light chain B isoform X1 [K04645]
CLTC (125087010): clathrin heavy chain 1 isoform X1 [K04646]
125088864: clathrin heavy chain 1-like [K04646]
CLTCL1 (125082039): clathrin heavy chain 2 isoform X1 [K04646]
AP2A2 (125078403): AP-2 complex subunit alpha-2 isoform X1 [K11824]
AP2A1 (125089110): AP-2 complex subunit alpha-1 isoform X1 [K11824]
AP2B1 (125086635): AP-1 complex subunit beta-1 isoform X1 [K11825]
AP2M1 (125101188): AP-2 complex subunit mu isoform X1 [K11826]
AP2S1 (125089762): AP-2 complex subunit sigma [K11827]
EHD2 (125089048): EH domain-containing protein 2 [K12469]
TGFBR1 (125083498): TGF-beta receptor type-1 isoform X1 [K04674; EC 2.7.11.30]
TGFBR2 (125105441): TGF-beta receptor type-2 isoform X1 [K04388; EC 2.7.11.30]
ZFYVE16 (125101028): zinc finger FYVE domain-containing protein 16-like [K04679]
ZFYVE9 (125097611): zinc finger FYVE domain-containing protein 9 isoform X1 [K04679]
PML (125103723): E3 SUMO-protein ligase PML [K10054; EC 2.3.2.-]
SMAD2 (125081717): mothers against decapentaplegic homolog 2 [K04500]
SMAD3 (125105231): mothers against decapentaplegic homolog 3 [K23605]
TFRC (125102774): transferrin receptor protein 1 isoform X1 [K06503]
EGFR (125080419): epidermal growth factor receptor [K04361; EC 2.7.10.1]
PDGFRA (125093724): platelet-derived growth factor receptor alpha [K04363; EC 2.7.10.1]
FGFR2 (125084713): fibroblast growth factor receptor 2 isoform X1 [K05093; EC 2.7.10.1]
FGFR3 (125093458): fibroblast growth factor receptor 3 isoform X1 [K05094; EC 2.7.10.1]
FGFR4 (125100667): fibroblast growth factor receptor 4 isoform X1 [K05095; EC 2.7.10.1]
IGF1R (125105350): insulin-like growth factor 1 receptor isoform X1 [K05087; EC 2.7.10.1]
CBL (125080015): E3 ubiquitin-protein ligase CBL isoform X1 [K04707; EC 2.3.2.27]
CBLB (125096644): E3 ubiquitin-protein ligase CBL-B isoform X1 [K22517; EC 2.3.2.27]
CBLC (125089789): LOW QUALITY PROTEIN: E3 ubiquitin-protein ligase CBL-C-like [K22518; EC 2.3.2.27]
SH3KBP1 (125091617): SH3 domain-containing kinase-binding protein 1 isoform X1 [K12470]
SH3GL2 (125083938): LOW QUALITY PROTEIN: endophilin-A1-like [K11247]
SH3GL1 (125086504): endophilin-A2 [K11247]
SH3GL3 (125105295): endophilin-A3 isoform X1 [K11247]
SH3GLB1 (125099176): endophilin-B1 isoform X1 [K11248]
SH3GLB2 (125083168): endophilin-B2 isoform X1 [K21269]
BIN1 (125096061): myc box-dependent-interacting protein 1 isoform X1 [K12562]
AMPH (125081082): amphiphysin isoform X1 [K12562]
EPN3 (125087882): epsin-3 isoform X1 [K12471]
EPN2 (125088027): epsin-2 isoform X1 [K12471]
EPN1 (125089212): epsin-1 isoform X1 [K12471]
EPS15 (125097486): LOW QUALITY PROTEIN: epidermal growth factor receptor substrate 15-like [K12472]
EPS15L1 (125082924): epidermal growth factor receptor substrate 15-like 1 isoform X1 [K12472]
SPART (125096317): LOW QUALITY PROTEIN: spartin-like [K19366]
NEDD4 (125103904): E3 ubiquitin-protein ligase NEDD4 isoform X1 [K10591; EC 2.3.2.26]
NEDD4L (125082500): E3 ubiquitin-protein ligase NEDD4-like isoform X1 [K13305; EC 2.3.2.26]
MDM2 (125107551): E3 ubiquitin-protein ligase Mdm2 isoform X1 [K06643; EC 2.3.2.27]
TRAF6 (125078866): TNF receptor-associated factor 6 [K03175; EC 2.3.2.27]
RNF41 (125107983): E3 ubiquitin-protein ligase NRDP1 isoform X1 [K11981; EC 2.3.2.27]
ITCH (125108541): E3 ubiquitin-protein ligase Itchy homolog isoform X1 [K05632; EC 2.3.2.26]
SMURF2 (125087154): E3 ubiquitin-protein ligase SMURF2 [K04678; EC 2.3.2.26]
SMURF1 (125090427): E3 ubiquitin-protein ligase SMURF1 isoform X1 [K04678; EC 2.3.2.26]
WWP1 (125097785): NEDD4-like E3 ubiquitin-protein ligase WWP1 isoform X1 [K05633; EC 2.3.2.26]
LDLR (125084611): low-density lipoprotein receptor [K12473]
LDLRAP1 (125097953): low density lipoprotein receptor adapter protein 1 isoform X1 [K12474]
DAB2 (125099988): disabled homolog 2 isoform X1 [K12475]
125081230: C-C chemokine receptor type 5 isoform X1 [K04180]
CXCR1 (125096346): C-X-C chemokine receptor type 2-like [K04175]
CXCR2 (125096351): C-X-C chemokine receptor type 2 [K05050]
CXCR4 (125096040): C-X-C chemokine receptor type 4 [K04189]
GRK1 (125094868): rhodopsin kinase GRK1 [K00909; EC 2.7.11.14]
GRK7 (125098147): rhodopsin kinase GRK7 [K00909; EC 2.7.11.14]
GRK2 (125078662): beta-adrenergic receptor kinase 1 [K00910; EC 2.7.11.15]
GRK3 (125081722): beta-adrenergic receptor kinase 2 isoform X1 [K00910; EC 2.7.11.15]
GRK6 (125100066): G protein-coupled receptor kinase 6 isoform X1 [K08291; EC 2.7.11.16]
GRK5 (125084243): G protein-coupled receptor kinase 5 isoform X1 [K08291; EC 2.7.11.16]
GRK4 (125093485): G protein-coupled receptor kinase 4-like isoform X1 [K08291; EC 2.7.11.16]
ARRB1 (125078624): beta-arrestin-1 isoform X1 [K04439]
ARRB2 (125086632): beta-arrestin-2 [K04439]
WASL (125080930): neural Wiskott-Aldrich syndrome protein [K23612]
ACTR2 (125108728): actin-related protein 2 isoform X1 [K17260]
125103129: LOW QUALITY PROTEIN: actin-related protein 3-like [K18584]
ACTR3 (125095958): actin-related protein 3 [K18584]
ACTR3B (125080717): actin-related protein 3B isoform X1 [K18584]
125105596: LOW QUALITY PROTEIN: actin-related protein 3B-like [K18584]
125100740: actin-related protein 2/3 complex subunit 1A [K05757]
125100881: actin-related protein 2/3 complex subunit 1A-like [K05757]
ARPC1B (125090250): actin-related protein 2/3 complex subunit 1B [K05757]
ARPC1A (125090251): actin-related protein 2/3 complex subunit 1A [K05757]
ARPC2 (125095082): actin-related protein 2/3 complex subunit 2 [K05758]
125087769: actin-related protein 2/3 complex subunit 2-like [K05758]
125091865: actin-related protein 2/3 complex subunit 3 [K05756]
125089149: actin-related protein 2/3 complex subunit 3-like [K05756]
ARPC3 (125082193): actin-related protein 2/3 complex subunit 3 [K05756]
125082686: actin-related protein 2/3 complex subunit 3-like [K05756]
ARPC4 (125109009): actin-related protein 2/3 complex subunit 4 [K05755]
ARPC5L (125083440): actin-related protein 2/3 complex subunit 5-like protein [K05754]
ARPC5 (125086051): actin-related protein 2/3 complex subunit 5 [K05754]
WIPF1 (125095757): WAS/WASL-interacting protein family member 1 [K19475]
WIPF2 (125087844): WAS/WASL-interacting protein family member 2 [K19475]
WIPF3 (125080875): WAS/WASL-interacting protein family member 3-like [K19475]
125107574: heat shock cognate 71 kDa protein-like [K03283]
125100538: heat shock cognate 71 kDa protein [K03283]
125100679: heat shock cognate 71 kDa protein-like [K03283]
125108856: heat shock cognate 71 kDa protein-like [K03283]
125092981: heat shock cognate 71 kDa protein-like [K03283]
125093086: heat shock cognate 71 kDa protein-like [K03283]
HSPA8 (125078422): heat shock cognate 71 kDa protein [K03283]
125102166: heat shock 70 kDa protein 1 [K03283]
125102167: heat shock 70 kDa protein 1-like [K03283]
125094337: heat shock cognate 71 kDa protein-like [K03283]
125078931: heat shock cognate 71 kDa protein-like [K03283]
125102986: heat shock cognate 71 kDa protein-like [K03283]
DNAJC6 (125097619): putative tyrosine-protein phosphatase auxilin isoform X1 [K09526]
WASHC4 (125106100): WASH complex subunit 4 isoform X1 [K18465]
WASHC5 (125097170): WASH complex subunit 5 isoform X1 [K18464]
125084467: WASH complex subunit 2-like isoform X1 [K18462]
WASHC1 (125106627): WASH complex subunit 1 isoform X1 [K18461]
125107768: WASH complex subunit 3-like [K18463]
125086903: WASH complex subunit 3 [K18463]
WASHC3 (125106556): WASH complex subunit 3 isoform X1 [K18463]
125095825: F-actin-capping protein subunit alpha-1-like [K10364]
CAPZA2 (125080740): F-actin-capping protein subunit alpha-2 [K10364]
CAPZA1 (125098176): F-actin-capping protein subunit alpha-1 [K10364]
CAPZA3 (125107449): F-actin-capping protein subunit alpha-3 [K10364]
CAPZB (125099131): F-actin-capping protein subunit beta isoform X1 [K10365]
VPS29 (125082192): vacuolar protein sorting-associated protein 29 [K18467]
125107934: vacuolar protein sorting-associated protein 26A [K18466]
125091893: vacuolar protein sorting-associated protein 26A [K18466]
VPS26A (125084887): vacuolar protein sorting-associated protein 26A isoform X1 [K18466]
125093614: vacuolar protein sorting-associated protein 26A [K18466]
VPS26B (125079501): vacuolar protein sorting-associated protein 26B isoform X1 [K18466]
VPS35 (125088622): vacuolar protein sorting-associated protein 35 [K18468]
SNX12 (125092038): sorting nexin-12 [K17918]
SNX3 (125102706): sorting nexin-3 isoform X1 [K17918]
125079999: sorting nexin-3-like isoform X1 [K17918]
125107464: sorting nexin-3-like isoform X1 [K17918]
USP8 (125104305): ubiquitin carboxyl-terminal hydrolase 8 isoform X1 [K11839; EC 3.4.19.12]
STAMBP (125109021): STAM-binding protein isoform X1 [K11866; EC 3.4.19.12]
125082585: STAM-binding protein-like [K11866; EC 3.4.19.12]
RAB7A (125107830): ras-related protein Rab-7a [K07897; EC 3.6.5.2]
HGS (125087905): hepatocyte growth factor-regulated tyrosine kinase substrate isoform X1 [K12182]
STAM2 (125095385): signal transducing adapter molecule 2 isoform X1 [K04705]
STAM (125106447): signal transducing adapter molecule 1 isoform X1 [K04705]
TSG101 (125110308): tumor susceptibility gene 101 protein isoform X1 [K12183]
MVB12B (125083968): multivesicular body subunit 12B [K12186]
MVB12A (125082547): multivesicular body subunit 12A [K12186]
VPS28 (125097885): vacuolar protein sorting-associated protein 28 homolog [K12184]
VPS37A (125091949): vacuolar protein sorting-associated protein 37A isoform X1 [K12185]
VPS37C (125078888): vacuolar protein sorting-associated protein 37C-like [K12185]
VPS37B (125082433): vacuolar protein sorting-associated protein 37B [K12185]
VPS37D (125090535): vacuolar protein sorting-associated protein 37D [K12185]
125094200: LOW QUALITY PROTEIN: vacuolar-sorting protein SNF8-like [K12188]
SNF8 (125086945): vacuolar-sorting protein SNF8 [K12188]
VPS36 (125096374): vacuolar protein-sorting-associated protein 36 [K12190]
VPS25 (125086872): vacuolar protein-sorting-associated protein 25 [K12189]
CHMP6 (125087612): charged multivesicular body protein 6 isoform X1 [K12195]
CHMP4B (125109028): charged multivesicular body protein 4b [K12194]
CHMP4A (125104327): charged multivesicular body protein 4a isoform X1 [K12194]
CHMP4C (125098741): charged multivesicular body protein 4c [K24782]
CHMP3 (125108421): charged multivesicular body protein 3 isoform X1 [K12193]
CHMP2A (125089031): LOW QUALITY PROTEIN: charged multivesicular body protein 2a-like [K12191]
CHMP2B (125095756): charged multivesicular body protein 2b isoform X1 [K12192]
CHMP7 (125092870): charged multivesicular body protein 7 [K15053]
125092278: vacuolar protein sorting-associated protein 4B [K12196]
VPS4B (125081676): vacuolar protein sorting-associated protein 4B [K12196]
VPS4A (125089363): vacuolar protein sorting-associated protein 4A isoform X1 [K12196]
VTA1 (125102793): vacuolar protein sorting-associated protein VTA1 homolog isoform X1 [K12199]
CHMP1A (125088749): charged multivesicular body protein 1a [K12197]
CHMP1B (125081983): charged multivesicular body protein 1b [K12197]
CHMP5 (125083663): charged multivesicular body protein 5 [K12198]
IST1 (125089734): IST1 homolog isoform X1 [K19476]
PDCD6IP (125106806): programmed cell death 6-interacting protein isoform X1 [K12200]
SPG21 (125105511): maspardin isoform X1 [K19367]
IGF2R (125103268): cation-independent mannose-6-phosphate receptor [K06564]
SNX2 (125100002): sorting nexin-2 [K17917]
125093612: LOW QUALITY PROTEIN: sorting nexin-2-like [K17917]
SNX1 (125105251): sorting nexin-1 isoform X1 [K17917]
SNX5 (125108580): sorting nexin-5 isoform X1 [K17920]
SNX32 (125078995): sorting nexin-32 isoform X1 [K17920]
SNX6 (125104579): sorting nexin-6 [K17920]
SRC (125108930): proto-oncogene tyrosine-protein kinase Src isoform X1 [K05704; EC 2.7.10.2]
HRAS (125078621): GTPase HRas isoform X1 [K02833]
IL2RA (125106633): interleukin-2 receptor subunit alpha-like isoform X1 [K05068]
IL2RB (125107622): interleukin-2 receptor subunit beta-like isoform X1 [K05069]
IL2RG (125092325): cytokine receptor common subunit gamma [K05070]
RHOA (125080203): transforming protein RhoA [K04513]
125099812: H-2 class I histocompatibility antigen, Q10 alpha chain-like [K06751]
125101548: uncharacterized protein LOC125101548 [K06751]
125101549: class I histocompatibility antigen, Gogo-OKO alpha chain-like [K06751]
125101800: HLA class I histocompatibility antigen, alpha chain G-like isoform X1 [K06751]
125101803: DLA class I histocompatibility antigen, A9/A9 alpha chain-like isoform X1 [K06751]
125101804: DLA class I histocompatibility antigen, A9/A9 alpha chain-like [K06751]
125101807: LOW QUALITY PROTEIN: DLA class I histocompatibility antigen, A9/A9 alpha chain-like [K06751]
125101827: DLA class I histocompatibility antigen, A9/A9 alpha chain-like [K06751]
125102525: LOW QUALITY PROTEIN: DLA class I histocompatibility antigen, A9/A9 alpha chain-like [K06751]
125079356: folate receptor alpha-like [K13649]
125079357: folate receptor gamma-like [K13649]
FOLR2 (125079358): folate receptor beta-like [K13649]
CAV1 (125080941): caveolin-1 isoform X1 [K06278]
CAV2 (125080942): caveolin-2 isoform X1 [K12958]
CAV3 (125109265): caveolin-3 [K12959]
EHD3 (125109108): EH domain-containing protein 3 [K12476]
EHD4 (125104679): EH domain-containing protein 4 [K12477]
EEA1 (125106542): early endosome antigen 1 isoform X1 [K12478]
RAB5A (125104900): ras-related protein Rab-5A [K07887]
RAB5B (125106523): LOW QUALITY PROTEIN: ras-related protein Rab-5B-like [K07888]
125098886: LOW QUALITY PROTEIN: ras-related protein Rab-5B-like [K07888]
RAB5C (125087087): ras-related protein Rab-5C [K07889]
RABEP1 (125087377): rab GTPase-binding effector protein 1 isoform X1 [K12480]
RBSN (125108307): rabenosyn-5 isoform X1 [K12481]
RAB4A (125084725): ras-related protein Rab-4A isoform X1 [K07879]
RUFY2 (125084312): LOW QUALITY PROTEIN: RUN and FYVE domain-containing protein 2-like [K12482]
RUFY1 (125101092): RUN and FYVE domain-containing protein 1 [K12482]
EHD1 (125078475): EH domain-containing protein 1 [K12483]
VPS45 (125096784): vacuolar protein sorting-associated protein 45 isoform X1 [K12479]
SNX4 (125103022): sorting nexin-4 [K17919]
RAB22A (125109743): ras-related protein Rab-22A [K07891]
RAB31 (125082136): ras-related protein Rab-31 [K07891]
RAB10 (125108699): ras-related protein Rab-10 [K07903]
125095697: ras-related protein Rab-8A-like [K07901]
RAB8A (125083046): ras-related protein Rab-8A [K07901]
RAB35 (125081905): ras-related protein Rab-35 isoform X1 [K07876]
125100157: ras-related protein Rab-11A-like [K07904]
RAB11A (125104274): ras-related protein Rab-11A [K07904]
RAB11B (125085942): ras-related protein Rab-11B [K07905]
RAB11FIP2 (125084589): rab11 family-interacting protein 2 [K12484]
RAB11FIP1 (125092745): rab11 family-interacting protein 1-like isoform X1 [K12484]
RAB11FIP5 (125109972): rab11 family-interacting protein 1 isoform X1 [K12484]
ZFYVE27 (125084297): protrudin isoform X1 [K19368]
KIF5C (125095859): kinesin heavy chain [K10396; EC 5.6.1.3]
KIF5B (125106653): kinesin-1 heavy chain [K10396; EC 5.6.1.3]
KIF5A (125107354): kinesin heavy chain [K10396; EC 5.6.1.3]
RAB11FIP4 (125087472): rab11 family-interacting protein 4 isoform X1 [K12485]
RAB11FIP3 (125090351): rab11 family-interacting protein 3-like isoform X1 [K12485]
PARD3 (125106409): partitioning defective 3 homolog isoform X1 [K04237]
PARD6B (125109708): partitioning defective 6 homolog beta [K06093]
PARD6G (125082277): partitioning defective 6 homolog gamma-like [K06093]
PARD6A (125089805): partitioning defective 6 homolog alpha isoform X1 [K06093]
PRKCZ (125097025): protein kinase C zeta type isoform X1 [K18952; EC 2.7.11.13]
PRKCI (125100235): protein kinase C iota type isoform X1 [K06069; EC 2.7.11.13]
125107993: cell division control protein 42 homolog [K04393]
125094750: cell division control protein 42 homolog [K04393]
CDC42 (125097697): cell division control protein 42 homolog isoform X1 [K04393]
SMAP1 (125102845): stromal membrane-associated protein 1 isoform X1 [K12486]
SMAP2 (125097125): stromal membrane-associated protein 2 [K12486]
GIT1 (125087187): ARF GTPase-activating protein GIT1 isoform X1 [K05737]
GIT2 (125081629): ARF GTPase-activating protein GIT2 isoform X1 [K12487]
ASAP2 (125108360): LOW QUALITY PROTEIN: arf-GAP with SH3 domain, ANK repeat and PH domain-containing protein 2-like [K12488]
ASAP3 (125098322): arf-GAP with SH3 domain, ANK repeat and PH domain-containing protein 3 isoform X1 [K12488]
ASAP1 (125099154): arf-GAP with SH3 domain, ANK repeat and PH domain-containing protein 1 isoform X1 [K12488]
ACAP2 (125102388): arf-GAP with coiled-coil, ANK repeat and PH domain-containing protein 2 isoform X1 [K12489]
ACAP1 (125086798): arf-GAP with coiled-coil, ANK repeat and PH domain-containing protein 1 [K12489]
ACAP3 (125097044): arf-GAP with coiled-coil, ANK repeat and PH domain-containing protein 3 [K12489]
ARAP1 (125078352): arf-GAP with Rho-GAP domain, ANK repeat and PH domain-containing protein 1 isoform X1 [K18439]
ARAP2 (125093623): LOW QUALITY PROTEIN: arf-GAP with Rho-GAP domain, ANK repeat and PH domain-containing protein 2-like [K18440]
ARAP3 (125099676): arf-GAP with Rho-GAP domain, ANK repeat and PH domain-containing protein 3 isoform X1 [K12490]
AGAP1 (125095253): arf-GAP with GTPase, ANK repeat and PH domain-containing protein 1 isoform X1 [K12491]
AGAP3 (125081329): arf-GAP with GTPase, ANK repeat and PH domain-containing protein 3 isoform X1 [K12491]
AGAP2 (125106395): arf-GAP with GTPase, ANK repeat and PH domain-containing protein 2 isoform X1 [K17848]
ARFGAP1 (125109167): ADP-ribosylation factor GTPase-activating protein 1-like isoform X1 [K12492]
ARFGAP2 (125078137): ADP-ribosylation factor GTPase-activating protein 2 isoform X1 [K12493]
ARFGAP3 (125106647): ADP-ribosylation factor GTPase-activating protein 3 [K12493]
PSD2 (125100620): PH and SEC7 domain-containing protein 2 isoform X1 [K12494]
PSD (125084864): PH and SEC7 domain-containing protein 1 isoform X1 [K12494]
PSD3 (125092824): LOW QUALITY PROTEIN: PH and SEC7 domain-containing protein 3-like [K12494]
PSD4 (125109796): LOW QUALITY PROTEIN: PH and SEC7 domain-containing protein 4-like [K12494]
IQSEC3 (125107621): IQ motif and SEC7 domain-containing protein 3 isoform X1 [K12495]
IQSEC1 (125107966): IQ motif and SEC7 domain-containing protein 1 isoform X1 [K12495]
IQSEC2 (125091721): IQ motif and SEC7 domain-containing protein 2 isoform X1 [K12495]
CYTH1 (125086883): cytohesin-1 isoform X1 [K18441]
CYTH2 (125089200): cytohesin-2 isoform X1 [K18441]
CYTH3 (125090240): cytohesin-3 isoform X1 [K18441]
CYTH4 (125107171): cytohesin-4 [K18441]
ARFGEF2 (125109230): brefeldin A-inhibited guanine nucleotide-exchange protein 2 [K18442]
ARFGEF1 (125097562): brefeldin A-inhibited guanine nucleotide-exchange protein 1 [K18442]
GBF1 (125084492): Golgi-specific brefeldin A-resistance guanine nucleotide exchange factor 1 isoform X1 [K18443]
ARF1 (125099724): ADP-ribosylation factor 1 [K07937]
125092129: ADP-ribosylation factor 1-like [K07937]
125087789: ADP-ribosylation factor 2 [K07937]
ARF3 (125106515): ADP-ribosylation factor 3 [K07938]
ARF4 (125078522): ADP-ribosylation factor 4 [K07939]
ARF5 (125080949): ADP-ribosylation factor 5 [K07940]

Compounds on the reference map, across all species:
GDP; GTP; 1-Phosphatidyl-1D-myo-inositol 3-phosphate; 1-Phosphatidyl-D-myo-inositol 4,5-bisphosphate; Phosphatidylinositol-3,4,5-trisphosphate; 1-Phosphatidyl-1D-myo-inositol 3,5-bisphosphate

Related pathways:
Cytokine-cytokine receptor interaction; Phosphatidylinositol signaling system; SNARE interactions in vesicular transport; Lysosome; TGF-beta signaling pathway
